A KEGG organism pathway
Organism: Numenius arquata (Eurasian curlew) (Eukaryotes > Animals > Birds > other Neoaves)
Derived from the reference map by orthology, which does not show that the pathway is active here.
Only part of this genome's gene assignments is listed here.

## Interactions and regulation (reference wiring, genes placed by orthology)
Key: -> activation, -| inhibition, => induced expression, =| repressed expression, --- binding, -+- dissociation, ..> indirect effect, -/- lost interaction, ... state change.
GSK3B -| CCND3 (phosphorylation)
the complex of RBL1 + E2F5/E2F4 + TFDP1/TFDP2 =| MYC
MYC -| ZBTB17
ZBTB17 => 141477634 [CDKN2B]
141477634 [CDKN2B] -| the complex of CDK4/CDK6 + CCND3
the complex of CDK4/CDK6 + CCND3 -| RBL1/RBL2; RB1 (phosphorylation)
RBL1/RBL2 -+- the complex of TFDP1/TFDP2 + E2F5/E2F4
RB1 -+- the complex of TFDP1/TFDP2 + E2F1/E2F2/E2F3
the complex of TFDP1/TFDP2 + E2F1/E2F2/E2F3 => CCNE2/CCNE1
the complex of 141477660 [SMAD4] + SMAD2/SMAD3/141476691 [SMAD2] => 141477634 [CDKN2B]; 141471615 [CDKN1A]
the complex of 141477660 [SMAD4] + SMAD2/SMAD3/141476691 [SMAD2] =| MYC
141471615 [CDKN1A] -| the complex of CDK4/CDK6 + CCND3; CCNE2/CCNE1; CCNA1/CCNA2
CCNE2/CCNE1 -| CDKN1B; RB1 (phosphorylation)
CDKN1B --- the complex of CDK4/CDK6 + CCND3
CDKN1B -| CCNA1/CCNA2
CCNA1/CCNA2 -| RB1; E2F1/E2F2/E2F3; FZR1 (phosphorylation)
TGFB2/TGFB3 -> SMAD2/SMAD3/141476691 [SMAD2] (indirect effect)
the complex of SKP1/CUL1/RBX1 + SKP2 -| CDKN1B; 141471615 [CDKN1A] (ubiquitination)
MDM2 -| RB1
ATM/ATR -> CHEK1 (phosphorylation)
CHEK1 -| CDC25A; CDC25B (phosphorylation)
CDC25A -> CDK4/CDK6; CDK1 (dephosphorylation)
CDC25B -> CDK1 (dephosphorylation)
TTK -> MAD1L1 (phosphorylation)
MAD1L1 -> MAD2L1/MAD2L2
CDKN2C -| the complex of CDK4/CDK6 + CCND3
GADD45A/GADD45G -> PCNA
GADD45A/GADD45G -| CCNB2/CCNB3
PCNA -| the complex of CDK4/CDK6 + CCND3
SFN -| CCNB2/CCNB3
BUB1 --- BUB3
YWHAZ group (YWHAZ, YWHAQ, YWHAB, YWHAE, YWHAH, YWHAG) --- CDC25B
the complex of BUB1B + MAD2L1/MAD2L2 + BUB3 -| ANAPC1 group (ANAPC1, CDC27, ANAPC5, CDC16, ANAPC7, CDC23, ANAPC10, ANAPC11, CDC26, ANAPC13, ANAPC15, ANAPC16, 141473611 [APC2])
the complex of CDC20 + ANAPC1 group -> the complex of FZR1 + ANAPC1 group (indirect effect)
the complex of FZR1 + ANAPC1 group -| PLK1 (ubiquitination)
PLK1 -> CDC25B (phosphorylation)
CDK7 -> CDK1 (phosphorylation)
the complex of CDK1 + CCNA1/CCNA2 phosphorylates RB1
the complex of CDK1 + CCNB2/CCNB3 -> PLK1 (phosphorylation)
the complex of SKP1/CUL1/RBX1 + SKP2 -| CCNE2/CCNE1 (ubiquitination)
ABL1 --- RB1
HDAC2/HDAC1 --- RB1
WEE1 -| CDK1 (phosphorylation)
ANAPC1 group -| FZR1
CDC14A/CDC14B -> the complex of FZR1 + ANAPC1 group (dephosphorylation)

## Genes
CDK1 (141469163): cyclin-dependent kinase 1 [K02087; EC 2.7.11.22, 2.7.11.23]
CDK4 (141477701): cyclin-dependent kinase 4 [K02089; EC 2.7.11.22]
CDK6 (141466890): cyclin-dependent kinase 6 [K02091; EC 2.7.11.22]
BUB1 (141479320): checkpoint serine/threonine-protein kinase [K02178; EC 2.7.11.1]
BUB3 (141472169): cell cycle arrest protein BUB3 [K02180]
CDK7 (141477039): cyclin-dependent kinase 7 [K02202; EC 2.7.11.22, 2.7.11.23]
MCM5 (141479474): DNA replication licensing factor MCM5 [K02209; EC 5.6.2.3]
MCM4 (141463773): DNA replication licensing factor MCM4 [K02212; EC 5.6.2.3]
CHEK1 (141474532): serine/threonine-protein kinase CHEK1 [K02216; EC 2.7.11.1]
MAD2L1 (141469197): mitotic spindle assembly checkpoint protein MAD2 [K02537]
MCM2 (141467229): DNA replication licensing factor MCM2 [K02540; EC 5.6.2.3]
MCM3 (141468333): DNA replication licensing factor MCM3 [K02541; EC 5.6.2.3]
MCM6 (141463077): DNA replication licensing factor MCM6 [K02542; EC 5.6.2.3]
ORC1 (141467653): origin recognition complex subunit 1 [K02603]
ORC4 (141462789): origin recognition complex subunit 4 [K02606]
ORC5 (141479546): origin recognition complex subunit 5 [K02607]
GSK3B (141472575): glycogen synthase kinase 3 beta [K03083; EC 2.7.11.26]
SKP1 (141470246): S-phase kinase-associated protein 1 [K03094]
CUL1 (141464170): cullin 1 [K03347]
ANAPC1 (141474599): anaphase-promoting complex subunit 1 [K03348]
141473611: anaphase-promoting complex subunit 2 [K03349]
CDC27 (141474632): anaphase-promoting complex subunit 3 [K03350]
ANAPC5 (141472504): anaphase-promoting complex subunit 5 [K03352]
CDC16 (141479664): anaphase-promoting complex subunit 6 [K03353]
ANAPC7 (141472403): anaphase-promoting complex subunit 7 [K03354]
CDC23 (141469931): anaphase-promoting complex subunit 8 [K03355]
ANAPC10 (141469093): anaphase-promoting complex subunit 10 [K03357]
ANAPC11 (141472970): anaphase-promoting complex subunit 11 [K03358]
CDC26 (141473720): anaphase-promoting complex subunit 12 [K03359]
CDC20 (141467433): cell division cycle 20, cofactor of APC complex [K03363]
FZR1 (141475354): cell division cycle 20-like protein 1, cofactor of APC complex [K03364]
PPP2R1A (141478055): serine/threonine-protein phosphatase 2A regulatory subunit A [K03456]
RBX1 (141479518): E3 ubiquitin-protein ligase RBX1 [K03868; EC 2.3.2.32]
SKP2 (141477206): F-box and leucine-rich repeat protein 1 (S-phase kinase-associated protein 2) [K03875]
MYC (141463124): Myc proto-oncogene protein [K04377]
PPP2CB (141469557): serine/threonine-protein phosphatase 2A catalytic subunit [K04382; EC 3.1.3.16]
PPP2CA (141470245): serine/threonine-protein phosphatase 2A catalytic subunit [K04382; EC 3.1.3.16]
GADD45A (141467457): growth arrest and DNA-damage-inducible protein [K04402]
GADD45G (141477284): growth arrest and DNA-damage-inducible protein [K04402]
EP300 (141462463): E1A/CREB-binding protein [K04498; EC 2.3.1.48]
CREBBP (141471790): E1A/CREB-binding protein [K04498; EC 2.3.1.48]
141476691: mothers against decapentaplegic homolog 2 [K04500]
SMAD2 (141477554): mothers against decapentaplegic homolog 2 [K04500]
141477660: mothers against decapentaplegic homolog 4 isoform X1 [K04501]
RBL1 (141470727): retinoblastoma-like protein 1 [K04681]
E2F5 (141462929): transcription factor E2F4/5 [K04682]
E2F4 (141467523): transcription factor E2F4/5 [K04682]
TFDP1 (141466463): transcription factor Dp-1 [K04683]
141477634: cyclin-dependent kinase inhibitor 2B [K04685]
ATM (141474261): serine-protein kinase ATM [K04728; EC 2.7.11.1]
PCNA (141475732): proliferating cell nuclear antigen [K04802]
CDC25B (141464360): M-phase inducer phosphatase 2 [K05866; EC 3.1.3.48]
HDAC2 (141466951): histone deacetylase 1/2 [K06067; EC 3.5.1.98]
HDAC1 (141474135): histone deacetylase 1/2 [K06067; EC 3.5.1.98]
RB1 (141462415): retinoblastoma-associated protein [K06618]
ABL1 (141473538): abelson tyrosine-protein kinase 1 [K06619; EC 2.7.10.2]
E2F3 (141463867): transcription factor E2F3 [K06620]
CDKN2C (141467933): cyclin-dependent kinase inhibitor 2C [K06622]
CDKN1B (141465313): cyclin-dependent kinase inhibitor 1B [K06624]
141471615: cyclin-dependent kinase inhibitor 1A [K06625]
CCNE2 (141463091): G1/S-specific cyclin-E1 [K06626]
CCNE1 (141471367): G1/S-specific cyclin-E1 [K06626]
CCNA1 (141465595): cyclin-A [K06627]
CCNA2 (141469393): cyclin-A [K06627]
CDC45 (141472421): cell division control protein 45 [K06628]
DBF4 (141470974): protein DBF4 [K06629]
DBF4B (141474959): protein DBF4 [K06629]
YWHAE (141473444): 14-3-3 protein epsilon [K06630]
PLK1 (141471886): polo-like kinase 1 [K06631; EC 2.7.11.21]
WEE1 (141465739): wee1-like protein kinase [K06632; EC 2.7.11.1]
SMC1B (141463889): structural maintenance of chromosome 1 [K06636]
BUB1B (141465778): mitotic checkpoint serine/threonine-protein kinase BUB1 beta [K06637; EC 2.7.11.1]
CDC14A (141467171): cell division cycle 14 [K06639; EC 3.1.3.16, 3.1.3.48]
CDC14B (141477050): cell division cycle 14 [K06639; EC 3.1.3.16, 3.1.3.48]
ATR (141468172): serine/threonine-protein kinase ATR [K06640; EC 2.7.11.1]
MDM2 (141473872): E3 ubiquitin-protein ligase Mdm2 [K06643; EC 2.3.2.27]
SFN (141474333): stratifin [K06644]
CDC25A (141470938): M-phase inducer phosphatase 1 [K06645; EC 3.1.3.48]
SMC3 (141472175): structural maintenance of chromosome 3 (chondroitin sulfate proteoglycan 6) [K06669]
RAD21 (141462856): cohesin complex subunit SCC1 [K06670]
STAG2 (141464610): cohesin complex subunit SA-1/2 [K06671]
STAG1 (141468222): cohesin complex subunit SA-1/2 [K06671]
141470035: cohesin complex subunit SA-1/2 [K06671]
141476615: cohesin loading factor subunit SCC2 [K06672]
NIPBL (141476988): cohesin loading factor subunit SCC2 [K06672]
MAD1L1 (141472050): mitotic spindle assembly checkpoint protein MAD1 [K06679]
TTK (141466614): serine/threonine-protein kinase TTK/MPS1 [K08866; EC 2.7.12.1]
E2F2 (141474217): transcription factor E2F2 [K09389]
TFDP2 (141468214): transcription factor Dp-2 [K09392]
CCND3 (141475106): G1/S-specific cyclin-D3 [K10152]
ZBTB17 (141474012): zinc finger and BTB domain-containing protein 17 [K10500]
ATRX (141465094): transcriptional regulator ATRX [K10779]
MAU2 (141475328): MAternally affected uncoordination [K11266]
PDS5B (141468324): sister chromatid cohesion protein PDS5 [K11267]
PDS5A (141469326): sister chromatid cohesion protein PDS5 [K11267]
ESCO1 (141463740): N-acetyltransferase [K11268; EC 2.3.1.-]
ESCO2 (141468795): N-acetyltransferase [K11268; EC 2.3.1.-]
DDX11 (141476336): chromosome transmission fidelity protein 1 [K11273; EC 5.6.2.7]
HDAC8 (141464657): histone deacetylase 8 [K11405; EC 3.5.1.98]
NDC80 (141463965): kinetochore protein NDC80 [K11547]
SGO1 (141466740): shugoshin-like 1 [K11580]
PPP2R5D (141462479): serine/threonine-protein phosphatase 2A regulatory subunit B' [K11584]
PPP2R5C (141465949): serine/threonine-protein phosphatase 2A regulatory subunit B' [K11584]
PPP2R5E (141466161): serine/threonine-protein phosphatase 2A regulatory subunit B' [K11584]
PPP2R5A (141476241): serine/threonine-protein phosphatase 2A regulatory subunit B' [K11584]
ANAPC13 (141468888): anaphase-promoting complex subunit 13 [K12456]
TGFB2 (141476603): transforming growth factor beta-2 [K13376]
TGFB3 (141465424): transforming growth factor beta-3 [K13377]
MAD2L2 (141473988): mitotic spindle assembly checkpoint protein MAD2B [K13728]
YWHAZ (141463558): 14-3-3 protein beta/theta/zeta [K16197]
YWHAQ (141468808): 14-3-3 protein beta/theta/zeta [K16197]
YWHAB (141470665): 14-3-3 protein beta/theta/zeta [K16197]
YWHAH (141472329): 14-3-3 protein gamma/eta [K16198]
YWHAG (141473132): 14-3-3 protein gamma/eta [K16198]
RBL2 (141471366): retinoblastoma-like protein 2 [K16332]
E2F1 (141471179): transcription factor E2F1 [K17454]
CCNB2 (141470183): G2/mitotic-specific cyclin-B2 [K21770]
CCNB3 (141464913): G2/mitotic-specific cyclin-B3 [K21771]
TRIP13 (141464184): pachytene checkpoint protein 2 [K22399]
SMAD3 (141470313): mothers against decapentaplegic homolog 3 [K23605]
WAPL (141469568): wings apart-like protein [K25163]
ANAPC15 (141467078): anaphase-promoting complex subunit 15 [K25228]
ANAPC16 (141469483): anaphase-promoting complex subunit 16 [K25229]
MAD2L1BP (141479800): MAD2L1-binding protein [K26093]
MTBP (141463163): Mdm2-binding protein [K26116]

The pathway described above: Cell cycle - Numenius arquata (Eurasian curlew)
KEGG pathway narq04110
Class: Cellular Processes > Cell growth and death
